Organism: Caldichromatium japonicum. Proteins placed by automatic annotation (unreviewed entries).

Sub-pathway: L-methionine from S-methyl-5-thio-alpha-D-ribose 1-phosphate
Step 1 of 6: S-methyl-5-thioribose-1-phosphate isomerase (EC 5.3.1.23). Genes: mtnA (GWK36_08170, A0A6G7VD12)
  5-(methylsulfanyl)-alpha-D-ribose 1-phosphate = 5-(methylsulfanyl)-D-ribulose 1-phosphate [RHEA:19989]
  5-deoxy-alpha-D-ribose 1-phosphate = 5-deoxy-D-ribulose 1-phosphate [RHEA:61296]

Pathway: L-methionine biosynthesis via salvage pathway (amino-acid biosynthesis) in Caldichromatium japonicum.
